Organism: Psilocybe cyanescens. Proteins placed by automatic annotation (unreviewed entries).

Sub-pathway: phosphatidylethanolamine from CDP-diacylglycerol
Step 2 of 2: phosphatidylserine decarboxylase (EC 4.1.1.65). Genes: PSD1 (CVT25_008075, A0A409WUM2)
  a 1,2-diacyl-sn-glycero-3-phospho-L-serine + H(+) = a 1,2-diacyl-sn-glycero-3-phosphoethanolamine + CO2 [RHEA:20828]

Not placed at a step:
Other members. Genes: CVT25_010162 (A0A409XJ21), CVT25_005520 (A0A409XRW4)

Pathway: phosphatidylethanolamine biosynthesis (phospholipid metabolism) in Psilocybe cyanescens.
